A KEGG organism pathway
Organism: Halioglobus maricola (Prokaryotes > Bacteria > other Gammaproteobacteria > Halioglobus)
Projected from a reference pathway through KEGG orthologs, so not all of it need apply to this organism.

[Genes]
- recJ (EY643_07535): single-stranded-DNA-specific exonuclease RecJ [K07462; EC 3.1.-.-]
- ssb (EY643_15780): single-stranded DNA-binding protein [K03111]
- recF (EY643_00015): DNA replication/repair protein RecF [K03629]
- recO (EY643_13060): DNA repair protein RecO [K03584]
- recR (EY643_11095): recombination protein RecR [K06187]
- recA (EY643_05670): recombinase RecA [K03553]
- polA (EY643_00185): DNA polymerase I [K02335; EC 2.7.7.7]
- ruvA (EY643_03270): Holliday junction branch migration protein RuvA [K03550]
- ruvB (EY643_03275): Holliday junction branch migration DNA helicase RuvB [K03551; EC 5.6.2.4]
- ruvC (EY643_03265): crossover junction endodeoxyribonuclease RuvC [K01159; EC 3.1.21.10]
- recG (EY643_19255): ATP-dependent DNA helicase RecG [K03655; EC 5.6.2.4]
- EY643_14000: DNA polymerase III subunit alpha [K02337; EC 2.7.7.7]
- dnaN (EY643_00010): DNA polymerase III subunit beta [K02338; EC 2.7.7.7]
- EY643_11105: DNA polymerase III subunit gamma/tau [K02343; EC 2.7.7.7]
- EY643_16050: DNA polymerase III subunit delta [K02340; EC 2.7.7.7]
- EY643_09515: DNA polymerase III subunit delta' [K02341; EC 2.7.7.7]
- EY643_05950: 3'-5' exonuclease [K02342; EC 2.7.7.7]
- EY643_10010: DNA polymerase III subunit epsilon [K02342; EC 2.7.7.7]
- EY643_13370: DNA polymerase III subunit chi [K02339; EC 2.7.7.7]
- EY643_18615: primosomal protein N' [K04066; EC 5.6.2.4]

The pathway described above: Homologous recombination - Halioglobus maricola
KEGG pathway halc03440
Class: Genetic Information Processing > Replication and repair
